Riboflavin metabolism - Desulfovibrio sp. G11
KEGG pathway def00740
Organism: Desulfovibrio sp. G11 (Prokaryotes > Bacteria > Thermodesulfobacteriota > Desulfovibrio)
The steps and any description are KEGG's general ones. This genome's genes are matched to them by orthology.
Class: Metabolism > Metabolism of cofactors and vitamins

Riboflavin biosynthesis, plants and bacteria, GTP => riboflavin/FMN/FAD (module M00125, partly present):
1) GTP => 2,5-Diamino-6-(5-phospho-D-ribosylamino)pyrimidin-4(3H)-one. GTP + 4 H2O <=> Formate + 2,5-Diamino-6-(5-phospho-D-ribosylamino)pyrimidin-4(3H)-one + 2 Orthophosphate (R00425, EC 3.5.4.25). Catalysed by 3,4-dihydroxy 2-butanone 4-phosphate synthase / GTP cyclohydrolase II: CNY67_01405.
2) 2,5-Diamino-6-(5-phospho-D-ribosylamino)pyrimidin-4(3H)-one => 5-Amino-6-(5'-phosphoribosylamino)uracil. 2,5-Diamino-6-(5-phospho-D-ribosylamino)pyrimidin-4(3H)-one + H2O <=> 5-Amino-6-(5'-phosphoribosylamino)uracil + Ammonia (R03459, EC 3.5.4.26). Catalysed by diaminohydroxyphosphoribosylaminopyrimidine deaminase / 5-amino-6-(5-phosphoribosylamino)uracil reductase: ribD (CNY67_04840).
3) 5-Amino-6-(5'-phosphoribosylamino)uracil => 5-Amino-6-(5'-phospho-D-ribitylamino)uracil. 5-Amino-6-(5'-phospho-D-ribitylamino)uracil + NADP+ <=> 5-Amino-6-(5'-phosphoribosylamino)uracil + NADPH + H+ (R03458, EC 1.1.1.193). Catalysed by diaminohydroxyphosphoribosylaminopyrimidine deaminase / 5-amino-6-(5-phosphoribosylamino)uracil reductase: ribD.
4) 5-Amino-6-(5'-phospho-D-ribitylamino)uracil => 5-Amino-6-(1-D-ribitylamino)uracil. Reaction R07280. No gene is listed for this step.
5) New starting compound: D-Ribulose 5-phosphate => L-3,4-Dihydroxybutan-2-one 4-phosphate. D-Ribulose 5-phosphate <=> L-3,4-Dihydroxybutan-2-one 4-phosphate + Formate (R07281, EC 4.1.99.12). Catalysed by 3,4-dihydroxy 2-butanone 4-phosphate synthase: ribB (CNY67_15000); 3,4-dihydroxy 2-butanone 4-phosphate synthase / GTP cyclohydrolase II: CNY67_01405.
6) 5-Amino-6-(1-D-ribitylamino)uracil + L-3,4-Dihydroxybutan-2-one 4-phosphate => 6,7-Dimethyl-8-(D-ribityl)lumazine. 5-Amino-6-(1-D-ribitylamino)uracil + L-3,4-Dihydroxybutan-2-one 4-phosphate <=> 6,7-Dimethyl-8-(D-ribityl)lumazine + 2 H2O + Orthophosphate (R04457, EC 2.5.1.78). Catalysed by 6,7-dimethyl-8-ribityllumazine synthase: CNY67_04830.
7) 6,7-Dimethyl-8-(D-ribityl)lumazine => Riboflavin. 2 6,7-Dimethyl-8-(D-ribityl)lumazine <=> Riboflavin + 5-Amino-6-(1-D-ribitylamino)uracil (R00066, EC 2.5.1.9). Catalysed by riboflavin synthase: CNY67_04835.
8) Riboflavin => FMN. ATP + Riboflavin <=> ADP + FMN (R00549, EC 2.7.1.26). Catalysed by riboflavin kinase / FMN adenylyltransferase: CNY67_12710.
9) FMN => FAD. ATP + FMN <=> Diphosphate + FAD (R00161, EC 2.7.7.2). Catalysed by riboflavin kinase / FMN adenylyltransferase: CNY67_12710.

Further reactions:
  Dimethylallyl phosphate + Reduced FMN => Prenylated FMNH2. Dimethylallyl phosphate + Reduced FMN <=> Prenylated FMNH2 + Orthophosphate (R11225, EC 2.5.1.129). Catalysed by flavin prenyltransferase: CNY67_14935.
  Prenol => Dimethylallyl phosphate. Prenol + ATP <=> Dimethylallyl phosphate + ADP (R12897, EC 2.7.1.-). Catalysed by hydroxyethylthiazole kinase: CNY67_12070.

Compounds on the reference map, across all species:
FAD; GTP; FMN; D-Ribulose 5-phosphate; Dimethylallyl diphosphate; Riboflavin; Ribitol; Reduced riboflavin; 5-Amino-6-(5'-phosphoribosylamino)uracil; 2,5-Diamino-6-(5-phospho-D-ribosylamino)pyrimidin-4(3H)-one; FADH2; Prenol; Lumichrome; Reduced FMN; Dimethylbenzimidazole; 6,7-Dimethyl-8-(D-ribityl)lumazine; 5-Amino-6-(5'-phospho-D-ribitylamino)uracil; 5-Amino-6-(1-D-ribitylamino)uracil; 7-Hydroxy-6-methyl-8-ribityllumazine; L-3,4-Dihydroxybutan-2-one 4-phosphate; 2-Amino-5-formylamino-6-(5-phospho-D-ribosylamino)pyrimidin-4(3H)-one; 2,5-Diamino-6-(5-phospho-D-ribitylamino)pyrimidin-4(3H)-one; Dimethylallyl phosphate; Prenylated FMNH2

Related pathways:
  Pentose phosphate pathway; Pentose and glucuronate interconversions; Purine metabolism; Porphyrin metabolism; Terpenoid backbone biosynthesis
